FMN biosynthesis in Maribacter algicola

Class: Cofactor biosynthesis. Proteins placed by automatic annotation (unreviewed entries).

Sub-pathway: FMN from riboflavin (ATP route)
Step 1 of 1: riboflavin kinase (EC 2.7.1.26); FAD synthase (EC 2.7.7.2). Genes: DZC72_03415 (A0A426RPA6)
  riboflavin + ATP = FMN + ADP + H(+) [RHEA:14357]
  FMN + ATP + H(+) = FAD + diphosphate [RHEA:17237]
